Propanoate metabolism in Debaryomyces hansenii (strain ATCC 36239 / CBS 767 / JCM 1990 / NBRC 0083 / IGC 2968)
Subsystem of Path2Models BMID000000141580, a genome-scale metabolic model of Debaryomyces hansenii (strain ATCC 36239 / CBS 767 / JCM 1990 / NBRC 0083 / IGC 2968). It holds 15 reactions and 11 genes.
The model assigns no subsystems; reactions are grouped by the KEGG pathway of their KEGG reaction, so a group may be only a fragment of its pathway. Arrows are two-way because the pipeline did not curate directions.

reaction | equation | compartment | EC | gene rule | PMID
Acetyl-CoA:acetyl-CoA C-acetyltransferase | CoA + acetoacetyl-CoA(4-) ⇌ 2 acetyl-CoA(4-) | intracellular | 2.3.1.16, 2.3.1.9 | ERG10 [DEHA2F08712g] | -
3-Oxopropanoate:NAD+ oxidoreductase (decarboxylating, CoA-acetylating) | CoA + 3-oxopropanoate + NAD(+) ⇌ NADH(2-) + CO(2) + acetyl-CoA(4-) | intracellular | 1.2.1.-, 1.2.1.18, 1.2.1.27 | ALD6 [DEHA2C06886g] | -
3-Oxopropanoate:NADP+ oxidoreductase (decarboxylating, CoA-acetylating) | CO(2) + acetyl-CoA(4-) + NADPH ⇌ CoA + 3-oxopropanoate + NADP(+) | intracellular | 1.2.1.-, 1.2.1.18 | ALD6 [DEHA2C06886g] | -
beta-alanine:2-oxoglutarate aminotransferase | 3-oxopropanoate + L-glutamate ⇌ beta-alanine zwitterion + 2-oxoglutarate | intracellular | 2.6.1.19, 2.6.1.55 | UGA1 [DEHA2C16324g] or UGA11 [DEHA2F09306g] | -
L-Alanine:3-oxopropanoate aminotransferase | 3-oxopropanoate + L-alanine zwitterion ⇌ beta-alanine zwitterion + pyruvate | intracellular | 2.6.1.18 | UGA1 [DEHA2C16324g] or UGA11 [DEHA2F09306g] | -
3-oxopropanoate:NADP+ oxidoreductase (CoA-malonylating) | H(+) + malonyl-CoA(5-) + NADPH ⇌ CoA + 3-oxopropanoate + NADP(+) | intracellular | 1.2.1.-, 1.2.1.18, 1.2.1.75 | ALD6 [DEHA2C06886g] | -
Acetyl-CoA:carbon-dioxide ligase (ADP-forming) | H(+) + malonyl-CoA(5-) + ADP + phosphate ⇌ acetyl-CoA(4-) + ATP + bicarbonate | intracellular | 6.4.1.2 | ACC1 [DEHA2B05764g] | -
(S)-Methylmalonate semialdehyde:NAD+ oxidoreductase (CoA-propanoylating) | CoA + NAD(+) + (S)-methylmalonate semialdehyde ⇌ NADH(2-) + CO(2) + propionyl-CoA(4-) | intracellular | 1.2.1.27 | ALD6 [DEHA2C06886g] | -
3-Oxopropanoate:NAD+ oxidoreductase (decarboxylating, CoA-acetylating) | H(+) + NADH(2-) + (R)-methylmalonyl-CoA(5-) ⇌ CoA + NAD(+) + (S)-methylmalonate semialdehyde | intracellular | 1.2.1.18 | ALD6 [DEHA2C06886g] | -
Propionyladenylate:CoA propionyltransferase | H(+) + AMP + propionyl-CoA(4-) ⇌ CoA + propanoyl-AMP(1-) | intracellular | 6.2.1.1, 6.2.1.17 | ACS2 [DEHA2D12606g] or ACS1 [DEHA2E05676g] | -
ATP:propanoate adenylyltransferase | H(+) + ATP + propionate ⇌ diphosphate(3-) + propanoyl-AMP(1-) | intracellular | 2.8.3.1, 6.2.1.1, 6.2.1.17 | ACS2 [DEHA2D12606g] or ACS1 [DEHA2E05676g] | -
Propanoyl-CoA:(acceptor) 2,3-oxidoreductase | Electron-transferring flavoprotein + propionyl-CoA(4-) ⇌ a reduced electron-transfer flavoprotein + acryloyl-CoA(4-) | intracellular | 1.3.8.7, 1.3.99.3 | DEHA2B06424g | -
R03158 | H(+) + CoA + 3-hydroxypropanoate ⇌ 3-hydroxypropanoyl-CoA(4-) + H2O | intracellular | 3.1.2.4 | EHD3 [DEHA2G12342g] | -
Succinate:CoA ligase (ADP-forming) | ADP + phosphate + succinyl-CoA(5-) ⇌ CoA + succinate(2-) + ATP | intracellular | 6.2.1.4, 6.2.1.5 | LSC1 [DEHA2G10384g] or LSC2 [DEHA2G23584g] | -
Succinate:CoA ligase (GDP-forming) | H(+) + CoA + succinate(2-) + GTP ⇌ GDP(2-) + phosphate + succinyl-CoA(5-) | intracellular | 6.2.1.4 | LSC1 [DEHA2G10384g] or LSC2 [DEHA2G23584g] | -

Genes: LSC1, LSC2, ERG10, ALD6, EHD3, UGA1, UGA11, ACC1, ACS2, ACS1, DEHA2B06424g